DTTP biosynthesis in Mycolicibacterium llatzerense

Class: Pyrimidine metabolism. Proteins placed by automatic annotation (unreviewed entries).

Member: thymidylate synthase (EC 2.1.1.45). Genes: thyA (TL10_14535, A0A0D1LJF8)
  dUMP + (6R)-5,10-methylene-5,6,7,8-tetrahydrofolate = 7,8-dihydrofolate + dTMP [RHEA:12104]
